Organism: Spirodela polyrhiza
Source: MapMan bin assignment (PLAZA 5.0)

Genes assigned to this bin (1):
- Spipo8G0060000

MapMan bin: Protein translocation > chloroplast > thylakoid membrane Tat translocation system > component cpTatC
Identifier: 23.1.6.1
Parent bin: Protein translocation > chloroplast > thylakoid membrane Tat translocation system
